MapMan bin: Cell wall organisation > cellulose > cellulose synthase complex (CSC) > CSC assembly
Species: Vaccinium macrocarpon
Database: MapMan bin assignment (PLAZA 5.0)
Identifier: 21.1.1.2
Parent bin: Cell wall organisation > cellulose > cellulose synthase complex (CSC)
Child terms with annotated genes: Cell wall organisation > cellulose > cellulose synthase complex (CSC) > CSC assembly > regulatory protein (STELLO) (2)

Cell wall organisation > cellulose > cellulose synthase complex (CSC) > CSC assembly > regulatory protein (STELLO) (2):
- vmacro13691
- vmacro07855
